Carubv10017308m.g targets
Capsella rubella, PlantRegMap

Method: promoter motif matches that lie in conserved elements or pass the FunTFBS conservation filter

Targets with a functional binding site (FunTFBS) (15):
Carubv10000587m.g, Carubv10001887m.g, Carubv10003559m.g, Carubv10006090m.g, Carubv10009932m.g, Carubv10011086m.g, Carubv10012874m.g, Carubv10013531m.g, Carubv10013932m.g, Carubv10015467m.g, Carubv10016802m.g, Carubv10019936m.g, Carubv10023433m.g, Carubv10023875m.g, Carubv10026301m.g

Targets with a motif in a conserved element (50):
Carubv10012723m.g, Carubv10027092m.g, Carubv10018260m.g, Carubv10027182m.g, Carubv10028331m.g, Carubv10010922m.g, Carubv10014516m.g, Carubv10000312m.g, Carubv10009742m.g, Carubv10011827m.g, Carubv10020678m.g, Carubv10023694m.g, Carubv10019743m.g, Carubv10005194m.g, Carubv10014499m.g, Carubv10013635m.g, Carubv10011890m.g, Carubv10008742m.g, Carubv10027739m.g, Carubv10005544m.g, Carubv10011076m.g, Carubv10008329m.g, Carubv10015429m.g, Carubv10008231m.g, Carubv10006327m.g,
Carubv10014033m.g, Carubv10022575m.g, Carubv10023272m.g, Carubv10020939m.g, Carubv10015817m.g, Carubv10013204m.g, Carubv10024925m.g, Carubv10010379m.g, Carubv10011206m.g, Carubv10025513m.g, Carubv10009662m.g, Carubv10000238m.g, Carubv10015517m.g, Carubv10025972m.g, Carubv10014107m.g, Carubv10005469m.g, Carubv10020425m.g, Carubv10004973m.g, Carubv10011579m.g, Carubv10011884m.g, Carubv10014357m.g, Carubv10012376m.g, Carubv10014614m.g, Carubv10027361m.g, Carubv10024503m.g
